Phosphotransferase system (PTS) - Alkalimarinus alittae
KEGG pathway alkm02060
Organism: Alkalimarinus alittae (Prokaryotes > Bacteria > other Gammaproteobacteria > Alkalimarinus)
The steps and any description are KEGG's general ones. This genome's genes are matched to them by orthology.
Class: Environmental Information Processing > Membrane transport

## Interactions and regulation (reference wiring, genes placed by orthology)
* Key: -> activation, -| inhibition, => induced expression, =| repressed expression, --- binding, -+- dissociation, ..> indirect effect, -/- lost interaction, ... state change.
* ptsP -> NKI27_14210 [ptsO] (phosphorylation)
* NKI27_14210 [ptsO] -> ptsN (phosphorylation)
* Nitrogen is linked to ptsN (relation type not given)

## Genes
* ptsP (NKI27_01200): phosphoenolpyruvate--protein phosphotransferase [K08484; EC 2.7.3.9]
* ptsP (NKI27_17020): phosphoenolpyruvate--protein phosphotransferase [K08484; EC 2.7.3.9]
* NKI27_14210: HPr family phosphocarrier protein [K08485]
* ptsN (NKI27_14200): PTS IIA-like nitrogen regulatory protein PtsN [K02806; EC 2.7.1.-]
